Pathway: Nucleotide excision repair - Candidatus Nitrosocosmicus oleophilus
KEGG pathway taa03420
Organism: Candidatus Nitrosocosmicus oleophilus (Prokaryotes > Archaea > Nitrososphaerota > Nitrosocosmicus)
Derived from the reference map by orthology, which does not show that the pathway is active here.
Class: Genetic Information Processing > Replication and repair

Nucleotide excision repair (NER) is a mechanism to recognize and repair bulky DNA damage caused by compounds, environmental carcinogens, and exposure to UV-light. In humans hereditary defects in the NER pathway are linked to at least three diseases: xeroderma pigmentosum (XP), Cockayne syndrome (CS), and trichothiodystrophy (TTD). The repair of damaged DNA involves at least 30 polypeptides within two different sub-pathways of NER known as transcription-coupled repair (TCR-NER) and global genome repair (GGR-NER). TCR refers to the expedited repair of lesions located in the actively transcribed strand of genes by RNA polymerase II (RNAP II). In GGR-NER the first step of damage recognition involves XPC-hHR23B complex together with XPE complex (in prokaryotes, uvrAB complex). The following steps of GGR-NER and TCR-NER are similar.

Genes
uvrA (NMY3_01897): UvrABC system protein A [K03701]
uvrB_1 (NMY3_01898): UvrABC system protein B [K03702]
uvrC (NMY3_01896): UvrABC system protein C [K03703]
NMY3_02326: DNA-directed RNA polymerase subunit K [K03014]
NMY3_00747: excinuclease ABC subunit C [K10848; EC 3.1.-.-]
NMY3_03533: DNA polymerase sliding clamp [K04802]
NMY3_03287: Putative DNA ligase-like protein [K10747; EC 6.5.1.1, 6.5.1.6, 6.5.1.7]
